L-histidine degradation into L-glutamate in Donacobius atricapilla

Class: Amino-acid degradation. Proteins placed by automatic annotation (unreviewed entries).

Sub-pathway: N-formimidoyl-L-glutamate from L-histidine
Step 3 of 3: imidazolonepropionase (EC 3.5.2.7). Genes: Amdhd1 (DONATR_R08116, A0A851J9F1)
  4-imidazolone-5-propanoate + H2O = N-formimidoyl-L-glutamate [RHEA:23660]

Not placed at a step:
Other members. Genes: Ftcd (DONATR_R10220, A0A851J400)
